Riboflavin biosynthesis in Helianthus annuus

Class: Cofactor biosynthesis. Proteins placed by automatic annotation (unreviewed entries).

Sub-pathway: 5-amino-6-(D-ribitylamino)uracil from GTP
Step 1 of 4: GTP cyclohydrolase II (EC 3.5.4.25). Genes: RIBA2 (HannXRQ_Chr16g0514351, A0A251RZ71), HannXRQ_Chr10g0303591 (A0A251TL68), RIBA1 (HannXRQ_Chr10g0303601, A0A251TMS2), HannXRQ_Chr01g0009921 (A0A251VMQ6)
  GTP + 4 H2O = 2,5-diamino-6-hydroxy-4-(5-phosphoribosylamino)-pyrimidine + formate + 2 phosphate + 3 H(+) [RHEA:23704]
Step 3 of 4. Genes: HannXRQ_Chr17g0538711 (A0A251RLJ2), RIBRX (HannXRQ_Chr06g0173981, A0A251UHY3)
  2,5-diamino-6-hydroxy-4-(5-phosphoribosylamino)-pyrimidine + H2O = 2,5,6-triamino-4-hydroxypyrimidine + D-ribose 5-phosphate [RHEA:23436]
  5-amino-6-(5-phospho-D-ribosylamino)uracil + H2O = 5,6-diaminouracil + D-ribose 5-phosphate [RHEA:55020]
Step 3 of 4. Genes: HannXRQ_Chr06g0174041 (A0A251UHX7)
  5-amino-6-(5-phospho-D-ribosylamino)uracil + H2O = 5,6-diaminouracil + D-ribose 5-phosphate [RHEA:55020]
  2,5-diamino-6-hydroxy-4-(5-phosphoribosylamino)-pyrimidine + H2O = 2,5,6-triamino-4-hydroxypyrimidine + D-ribose 5-phosphate [RHEA:23436]

Sub-pathway: riboflavin from 2-hydroxy-3-oxobutyl phosphate and 5-amino-6-(D-ribitylamino)uracil
Step 1 of 2: 6,7-dimethyl-8-ribityllumazine synthase (EC 2.5.1.78). Genes: RISB (HannXRQ_Chr13g0392171, A0A251SNX1), COS1 (HannXRQ_Chr13g0392191, A0A251SPU6)
  (2S)-2-hydroxy-3-oxobutyl phosphate + 5-amino-6-(D-ribitylamino)uracil = 6,7-dimethyl-8-(1-D-ribityl)lumazine + phosphate + 2 H2O + H(+) [RHEA:26152]

Not placed at a step:
Other members. Genes: HannXRQ_Chr16g0522801 (A0A251S229), HannXRQ_Chr16g0522791 (A0A251S5S1)
